2339233.3 (emmamglass/ProbioticsAndWomensHealth): Pentose and glucuronate interconversions
Organism: Enterobacter chuandaensis
31 reactions and 36 genes.
The model file names no subsystems; reactions are grouped by the subsystem or pathway that their identifiers have in BiGG, VMH, KEGG or MetaCyc, so a group may be only a fragment of its pathway.
Gene identifiers with a prefix, such as ebg:FAI37_05830, appear to be sequence matches in KEGG and can belong to other species.

1. ATP:3-dehydro-L-gulonate 6-phosphotransferase (rxn04930_c), EC 2.7.1.53
   3-Dehydro-L-gulonate + ATP <=> 3-keto-L-gulonate-6-phosphate + ADP + H+  (cytosol)
   Genes: ebg:FAI37_05830

2. 3-dehydro-L-gulonate-6-phosphate carboxy-lyase (rxn04928_c), EC 4.1.1.85
   3-keto-L-gulonate-6-phosphate + H+ => CO2 + L-Xylulose 5-phosphate  (cytosol)
   Genes: ebg:FAI37_05835 or echg:FY206_02705

3. ATP:L-xylulose 5-phosphotransferase (rxn01389_c), EC 2.7.1.53
   L-Lyxulose + ATP <=> L-Xylulose 5-phosphate + ADP + H+  (cytosol)
   Genes: ebg:FAI37_05830

4. Ribulose Phosphate 3 Epimerase (rxn33862_c), EC 5.-.-.-, 5.1.3.1, 5.1.3.22
   L-ribulose-5-phosphate <=> L-Xylulose 5-phosphate  (cytosol)
   Genes: ecln:ECNIH4_20665 or ebg:FAI37_05840

5. 3-Dehydro-L-gulonate:NAD+ 2-oxidoreductase (rxn01911_c), EC 1.1.1.130
   NAD + 3-Dehydro-L-gulonate <=> 2,3-Dioxo-L-gulonate + NADH + H+  (cytosol)
   Genes: ebg:FAI37_05810

6. 3-Dehydro-L-gulonate:NADP+ 2-oxidoreductase (rxn01912_c), EC 1.1.1.130
   NADP + 3-Dehydro-L-gulonate <=> NADPH + H+ + 2,3-Dioxo-L-gulonate  (cytosol)
   Genes: ebg:FAI37_05810

7. ATP:D-ribulose 5-phosphotransferase (rxn15219_c), EC 2.7.1.16
   alpha-D-Ribulose + ATP <=> ADP + H+ + D-Ribulose5-phosphate  (cytosol)
   Genes: ecln:ECNIH4_19300

8. L-Arabinose aldose-ketose-isomerase (rxn15245_c), EC 5.3.1.4
   alpha-L-Arabinose <=> L-Ribulose  (cytosol)
   Genes: echg:FY206_04145

9. ATP:L-ribulose 5-phosphotransferase (rxn01763_c), EC 2.7.1.16
   L-Ribulose + ATP <=> L-ribulose-5-phosphate + ADP + H+  (cytosol)
   Genes: ecln:ECNIH4_19300

10. L-ribulose-5-phosphate 4-epimerase (rxn04082_c), EC 5.1.3.4
   L-ribulose-5-phosphate <=> D-Xylulose5-phosphate  (cytosol)
   Genes: ebg:FAI37_04415 or eclz:LI64_03600 or ebg:FAI37_05845

11. Xylulokinase (rxn32122_c), EC 2.7.1.17
   ATP + D-Lyxulose <=> ADP + H+ + D-Xylulose5-phosphate  (cytosol)
   Genes: ruk:A4V00_08520 or ern:BFV67_00795

12. 2,3-cis-polyol(DPN) dehydrogenase (C3-5) (rxn37675_c), EC 1.1.1.9
   Xylitol + NAD <=> D-Lyxulose + NADH + H+  (cytosol)
   Genes: lpil:LIP_2200

13. D-Lyxose aldose-ketose-isomerase (rxn15277_c), EC 5.3.1.15
   D-Lyxulose <=> alpha-D-Lyxose  (cytosol)
   Genes: enx:NI40_001730

14. D-arabinitol:NAD 4-oxidoreductase (rxn03883_c), EC 1.1.1.11
   D-Lyxitol + NAD <=> NADH + H+ + D-Lyxulose  (cytosol)
   Genes: psts:E05_23030

15. D-xylose aldose-ketose-isomerase (rxn38835_c), EC 5.3.1.5
   alpha-D-Xylose <=> D-Lyxulose  (cytosol)
   Genes: eec:EcWSU1_00171

16. Atp:L-Xylulose 1-Phosphotransferase (rxn01390_c), EC 2.7.1.5
   ATP + L-Lyxulose <=> ADP + H+ + L-Xylulose 1-phosphate  (cytosol)
   Genes: ebg:FAI37_07175

17. L-Xylulose 1-Phosphate Glycolaldehyde-Lyase (Glycerone-Phosphate-Forming) (rxn01308_c), EC 4.1.2.19
   L-Xylulose 1-phosphate <=> Glycerone-phosphate + Glycolaldehyde  (cytosol)
   Genes: ecly:LI62_24430

18. 2-Dehydro-3-Deoxy-D-Pentonate Glycolaldehyde-Lyase (Pyruvate-Forming) (rxn01306_c), EC 4.1.2.28
   2-Dehydro-3-deoxy-D-xylonate <=> Pyruvate + Glycolaldehyde  (cytosol)
   Genes: eclg:EC036_04970

19. D-glucuronate aldose-ketose-isomerase (rxn15213_c), EC 5.3.1.12
   beta-D-Glucuronic acid <=> D-Fructuronate  (cytosol)
   Genes: ebg:FAI37_09750

20. D-Mannonate:NAD+ 5-oxidoreductase (rxn01775_c), EC 1.1.1.57
   D-Mannonate + NAD <=> NADH + H+ + D-Fructuronate  (cytosol)
   Genes: kpm:KPHS_36710 or enx:NI40_010320

21. D-Galacturonate aldose-ketose-isomerase (rxn15293_c), EC 5.3.1.12
   galacturonate <=> D-Tagaturonate  (cytosol)
   Genes: ebg:FAI37_09750

22. D-Altronate:NAD+ 3-oxidoreductase (rxn01857_c), EC 1.1.1.58
   NAD + D-Altronate <=> NADH + H+ + D-Tagaturonate  (cytosol)
   Genes: ebg:FAI37_18250

23. GALU (rxn38117_c), EC 2.7.7.9
   UTP + Glucose-1-phosphate <=> PPi + UDP-glucose  (cytosol)
   Genes: enc:ECL_03365 or ebg:FAI37_16480

24. D-mannonate hydro-lyase (rxn03885_c), EC 4.2.1.8
   D-Mannonate => H2O + 2-keto-3-deoxygluconate  (cytosol)
   Genes: eau:DI57_04070 or esh:C1N69_10410 or csz:CSSP291_08550

25. 2-Dehydro-3-deoxy-D-gluconate:NAD+ 5-oxidoreductase (rxn01124_c), EC 1.1.1.125, 1.1.1.127
   NAD + 2-keto-3-deoxygluconate <=> 2,5-Diketo-3-deoxy-D-gluconate + NADH + H+  (cytosol)
   Genes: ecle:ECNIH2_18585 or ebg:FAI37_20230

26. 5-Dehydro-4-deoxy-D-glucuronate ketol-isomerase (rxn03043_c), EC 5.3.1.17
   5-Dehydro-4-deoxy-D-glucuronate <=> 2,5-Diketo-3-deoxy-D-gluconate  (cytosol)
   Genes: ecle:ECNIH2_18590

27. D-Altronate Hydro-Lyase (2-Dehydro-3-Deoxy-D-Gluconate-Forming) (rxn01122_c), EC 4.2.1.7
   D-Altronate => H2O + 2-keto-3-deoxygluconate  (cytosol)
   Genes: ecle:ECNIH2_20330

28. D-xylose:NADP+ 1-oxidoreductase (rxn15188_c), EC 1.1.1.179
   beta-D-Xylose + NADP <=> D-Xylonolactone + NADPH + H+  (cytosol)
   Genes: atm:ANT_01810

29. D-xylose:NAD+ 1-oxidoreductase (rxn15186_c), EC 1.1.1.121
   NAD + beta-D-Xylose <=> NADH + H+ + D-Xylonolactone  (cytosol)
   Genes: atm:ANT_01810

30. D-Xylonate hydro-lyase (rxn01753_c), EC 4.2.1.82
   D-Xylonate => H2O + 2-Dehydro-3-deoxy-D-xylonate  (cytosol)
   Genes: lni:CWR52_09705

31. 2,5-dioxopentanoate:NADP+ 5-oxidoreductase (rxn00196_c), EC 1.2.1.26, 1.2.1.3
   2,5-Dioxopentanoate + H2O + NADP <=> NADPH + 2-Oxoglutarate + 2 H+  (cytosol)
   Genes: ebg:FAI37_03795